Organism: Actinomyces naeslundii FDAARGOS 1037, genome GCF_016127855.1 (Actinomycetota); 8 of 12 orthologous groups of one pathway present.

- MenF, Isochorismate synthase (COG1169; EC 5.4.4.2): I6H94_RS03900 (WP_003782506.1, 453 aa)
- MenD, 2-succinyl-5-enolpyruvyl-6-hydroxy-3-cyclohexene-1-carboxylate synthase (COG1165; EC 2.2.1.9): I6H94_RS03910 (WP_043539201.1, 599 aa)
- MenH, 2-succinyl-6-hydroxy-2,4-cyclohexadiene-1-carboxylate synthase (COG0596; EC 4.2.99.20): I6H94_RS00450 (WP_003781765.1, 319 aa), I6H94_RS00830 (WP_003784187.1, 405 aa), I6H94_RS05420 (WP_076070821.1, 300 aa), I6H94_RS07295 (WP_003781374.1, 419 aa), I6H94_RS09055 (WP_003779943.1, 255 aa), I6H94_RS12485 (WP_003781787.1, 292 aa)
- MenE/FadK, O-succinylbenzoic acid-CoA ligase (COG0318; EC 6.2.1.26): I6H94_RS01640 (WP_003780174.1, 630 aa), I6H94_RS01645 (WP_003780171.1, 591 aa), I6H94_RS04015 (WP_003784497.1, 483 aa)
- MenB, 1,4-dihydroxy-2-naphthoyl-CoA synthase (COG0447; EC 4.1.3.36): I6H94_RS03970 (WP_003786104.1, 363 aa)
- MenA, 1,4-dihydroxy-2-naphthoate polyprenyltransferase (COG1575; EC 2.5.1.74): I6H94_RS04000 (WP_003784501.1, 323 aa)
- Add, 6-amino-6-deoxyfutalosine deaminase (COG1816; EC 3.5.4.40): I6H94_RS00010 (WP_076076030.1, 365 aa)
- MtnN, Futalosine hydrolase (COG0775; EC 3.2.2.26): I6H94_RS07005 (WP_003780632.1, 247 aa)
Not found in this genome: MenC (COG1441), FadM (COG0824), MqnA (COG1427), MqnD (COG2107)

Pathway or system: Menaquinone biosynthesis.
